Pathway: C5-Branched dibasic acid metabolism - Candidiatus Paracoxiella cheracis
KEGG pathway cchr00660
Organism: Candidiatus Paracoxiella cheracis (Prokaryotes > Bacteria > other Gammaproteobacteria > Paracoxiella)
The steps and any description are KEGG's general ones. This genome's genes are matched to them by orthology.
Only part of this genome's gene assignments is listed here.
Class: Metabolism > Carbohydrate metabolism

Reactions:
  Itaconate <=> Itaconyl-CoA. ATP + Itaconate + CoA <=> ADP + Orthophosphate + Itaconyl-CoA (R02404, EC 6.2.1.5). Catalysed by succinyl-CoA synthetase alpha subunit: sucD (ACJMKR_08755); succinyl-CoA synthetase beta subunit: sucC (ACJMKR_08750).
